Thiamine diphosphate biosynthesis in Roseivivax lentus

Class: Cofactor biosynthesis. Proteins placed by automatic annotation (unreviewed entries).

Sub-pathway: 4-methyl-5-(2-phosphoethyl)-thiazole from 5-(2-hydroxyethyl)-4-methylthiazole
Step 1 of 1: hydroxyethylthiazole kinase (EC 2.7.1.50). Genes: thiM (SAMN05421759_109121, A0A1N7NQJ1)
  5-(2-hydroxyethyl)-4-methylthiazole + ATP = 4-methyl-5-(2-phosphooxyethyl)-thiazole + ADP + H(+) [RHEA:24212]

Sub-pathway: thiamine phosphate from 4-amino-2-methyl-5-diphosphomethylpyrimidine and 4-methyl-5-(2-phosphoethyl)-thiazole
Step 1 of 1: thiamine phosphate synthase (EC 2.5.1.3). Genes: thiE (SAMN05421759_109122, A0A1N7NQG7)
  2-(2-carboxy-4-methylthiazol-5-yl)ethyl phosphate + 4-amino-2-methyl-5-(diphosphooxymethyl)pyrimidine + 2 H(+) = thiamine phosphate + CO2 + diphosphate [RHEA:47848]
  2-[(2R,5Z)-2-carboxy-4-methylthiazol-5(2H)-ylidene]ethyl phosphate + 4-amino-2-methyl-5-(diphosphooxymethyl)pyrimidine + 2 H(+) = thiamine phosphate + CO2 + diphosphate [RHEA:47844]
  4-methyl-5-(2-phosphooxyethyl)-thiazole + 4-amino-2-methyl-5-(diphosphooxymethyl)pyrimidine + H(+) = thiamine phosphate + diphosphate [RHEA:22328]

Not placed at a step:
Other members. Genes: SAMN05421759_109123 (A0A1N7NQK9)
